Organism: Pseudoselenomonas ruminis. Proteins placed by automatic annotation (unreviewed entries).

Other members. Genes: mtnN (FZ040_06075, A0A5D6W5B4)

Pathway: L-methionine biosynthesis via salvage pathway (amino-acid biosynthesis) in Pseudoselenomonas ruminis.
